One subsystem of Path2Models BMID000000140971, a genome-scale metabolic model of Neurospora crassa (strain ATCC 24698 / 74-OR23-1A / CBS 708.71 / DSM 1257 / FGSC 987): 19 reactions and 22 genes.
The model assigns no subsystems; reactions are grouped by the KEGG pathway of their KEGG reaction, so a group may be only a fragment of its pathway. Arrows are two-way because the pipeline did not curate directions.

1. D-fructose-1,6-bisphosphate D-glyceraldehyde-3-phosphate-lyase (glycerone-phosphate-forming), EC 4.1.2.13
   D-fructofuranose 1,6-bisphosphate(4-) <=> D-glyceraldehyde 3-phosphate + glycerone phosphate  (intracellular)
   Genes: NCU04401 or fba

2. D-glyceraldehyde-3-phosphate aldose-ketose-isomerase, EC 5.3.1.1
   glycerone phosphate <=> D-glyceraldehyde 3-phosphate  (intracellular)
   Genes: NCU07550 or NCU10106

3. D-Fructose 1-phosphate D-glyceraldehyde-3-phosphate-lyase, EC 4.1.2.13
   D-glyceraldehyde + glycerone phosphate <=> D-fructofuranose 1-phosphate(2-)  (intracellular)
   Genes: NCU04401 or fba

4. ATP:D-fructose 1-phosphotransferase, EC 2.7.1.3
   H(+) + ADP + D-fructofuranose 1-phosphate(2-) <=> beta-D-fructofuranose + ATP  (intracellular)
   Genes: NCU03742

5. D-Glucitol:NAD+ 2-oxidoreductase, EC 1.1.1.12, 1.1.1.14, 1.1.1.15, 1.1.1.9
   H(+) + NADH(2-) + beta-D-fructofuranose <=> D-glucitol + NAD(+)  (intracellular)
   Genes: NCU00643 or NCU07022

6. D-Mannitol-1-phosphate:NAD+ 5-oxidoreductase, EC 1.1.1.140, 1.1.1.17
   H(+) + NADH(2-) + beta-D-fructofuranose 6-phosphate(2-) <=> NAD(+) + D-sorbitol-6-phosphate  (intracellular)
   Genes: NCU07318

7. ATP:D-fructose 6-phosphotransferase, EC 2.7.1.1, 2.7.1.4
   H(+) + ADP + beta-D-fructofuranose 6-phosphate(2-) <=> beta-D-fructofuranose + ATP  (intracellular)
   Genes: NCU00575 or emp-1 or NCU04728

8. Protein-N(pai)-phosphohistidine:sugar N(pai)-phosphotransferase, EC 2.7.1.69
   2 H(+) + Protein histidine + D-fructofuranose 1-phosphate(2-) <=> beta-D-fructofuranose + Protein N(pi)-phospho-L-histidine  (intracellular)
   Genes: NCU03742

9. Protein-N(pai)-phosphohistidine:sugar N(pai)-phosphotransferase, EC 2.7.1.69
   2 H(+) + D-mannopyranose 6-phosphate(2-) + Protein histidine <=> D-mannopyranose + Protein N(pi)-phospho-L-histidine  (intracellular)
   Genes: NCU00575 or emp-1 or NCU04728

10. ATP:D-mannose 6-phosphotransferase, EC 2.7.1.1, 2.7.1.7
   H(+) + D-mannopyranose 6-phosphate(2-) + ADP <=> D-mannopyranose + ATP  (intracellular)
   Genes: NCU00575 or emp-1 or NCU04728

11. ATP:D-fructose-6-phosphate 1-phosphotransferase, EC 2.7.1.11
   H(+) + D-fructofuranose 1,6-bisphosphate(4-) + ADP <=> ATP + beta-D-fructofuranose 6-phosphate(2-)  (intracellular)
   Genes: emp-3 or fbp-1

12. D-Fructose-1,6-bisphosphate 1-phosphohydrolase, EC 3.1.3.11
   H2O + D-fructofuranose 1,6-bisphosphate(4-) <=> beta-D-fructofuranose 6-phosphate(2-) + phosphate  (intracellular)
   Genes: fbp-1 or emp-3

13. beta-D-fructose-2,6-bisphosphate 2-phosphohydrolase, EC 3.1.3.25, 3.1.3.46
   H2O + beta-D-fructofuranose 2,6-bisphosphate(4-) <=> beta-D-fructofuranose 6-phosphate(2-) + phosphate  (intracellular)
   Genes: NCU01178 or NCU09347

14. ATP:D-fructose-6-phosphate 2-phosphotransferase, EC 2.7.1.105, 2.7.1.11
   H(+) + beta-D-fructofuranose 2,6-bisphosphate(4-) + ADP <=> ATP + beta-D-fructofuranose 6-phosphate(2-)  (intracellular)
   Genes: NCU01728

15. D-mannose-6-phosphate aldose-ketose-isomerase, EC 5.3.1.8
   beta-D-fructofuranose 6-phosphate(2-) <=> D-mannopyranose 6-phosphate(2-)  (intracellular)
   Genes: NCU02322 or NCU07165

16. D-mannose 6-phosphate 1,6-phosphomutase, EC 5.4.2.8
   alpha-D-mannose 1-phosphate(2-) <=> D-mannopyranose 6-phosphate(2-)  (intracellular)
   Genes: sec53

17. GTP:alpha-D-mannose-1-phosphate guanylyltransferase, EC 2.7.7.13
   H(+) + GTP + alpha-D-mannose 1-phosphate(2-) <=> diphosphate(3-) + GDP-alpha-D-mannose  (intracellular)
   Genes: NCU05937 or NCU06003

18. GDP-mannose:3-phosphoglycerate 3-a-D-mannosyltransferase, EC 2.4.1.217
   H(+) + 2-(alpha-D-mannosyl)-3-phosphonatoglycerate(3-) + GDP(2-) <=> H(+) + 3-phospho-D-glycerate + GDP-alpha-D-mannose  (intracellular)
   Genes: NCU05700

19. GDP:D-mannose-1-phosphate guanylyltransferase, EC 2.7.7.22
   H(+) + GDP-alpha-D-mannose + phosphate <=> H(+) + GDP(2-) + alpha-D-mannose 1-phosphate(2-)  (intracellular)
   Genes: NCU05937 or NCU06003

Genes: NCU04401, fba, NCU07550, NCU10106, emp-3, fbp-1, NCU00643, NCU07022, NCU03742, NCU00575, emp-1, NCU04728, NCU01178, NCU09347, NCU01728, NCU07318, NCU02322, NCU07165, sec53, NCU05937, NCU06003, NCU05700

Subsystem: Fructose and mannose metabolism